Organism: Arabidopsis lyrata
Source: PlantRegMap
Method: promoter motif matches that lie in conserved elements or pass the FunTFBS conservation filter

Targets with a functional binding site (FunTFBS) (91):
313705, 328551, 329088, 331182, 336036, 345530, 346472, 348782, 351139, 353160, 354611, 470227, 470522, 470745, 472376, 472704, 474601, 474746, 474968, 475311, 475744, 477426, 477834, 478689, 478962,
479891, 479923, 480538, 482456, 482642, 482910, 483517, 483518, 484119, 484316, 485239, 486623, 486975, 488513, 488869, 489196, 490386, 491759, 492048, 492459, 492992, 493386, 495243, 496440, 496863,
897300, 898300, 899665, 907820, 908302, 910245, 917927, 919137, 919936, 920839, 922126, 922431, 923288, 925028, 925045, 926763, 928299, 929408, 929409, 930465, 931610, 932118, 932563, 933067, 933103,
933640, 935381, 936499, 937575, 937805, 938662, 939358, 940836, 942451, 942479, 942825, 942831, 942998, 944878, 946907, 948630

Targets with a motif in a conserved element (715):
910315, 925257, 471163, 494030, 480614, 484148, 472410, 479953, 949587, 484963, 933963, 921441, 471447, 477915, 893175, 917392, 927078, 338977, 899502, 944247, 924896, 924120, 487284, 476560, 352501,
327172, 945589, 931551, 484214, 470445, 330672, 889547, 921665, 925482, 937735, 933676, 476516, 479324, 320665, 952015, 487366, 477481, 481182, 924157, 488895, 935864, 327304, 476439, 479710, 346041,
947654, 476615, 922256, 928500, 321463, 321630, 358424, 944128, 929776, 495917, 489822, 495241, 493171, 489582, 475419, 356181, 940670, 488212, 314057, 320017, 487345, 950365, 939710, 474045, 924077,
476431, 925857, 313572, 933846, 945453, 920584, 941039, 480823, 951452, 470277, 495227, 328199, 475340, 944415, 936831, 941455, 489455, 339044, 939912, 356803, 915133, 483463, 936721, 927688, 491309,
888940, 952276, 931629, 492869, 343169, 342773, 490251, 493864, 318835, 891031, 928085, 479404, 947790, 925780, 321778, 476647, 904276, 495839, 948159, 889195, 472227, 898575, 495012, 484499, 483539,
949339, 899056, 491028, 944272, 486774, 897155, 497142, 945359, 320107, 484041, 496593, 476838, 480677, 903004, 930345, 490476, 475845, 914671, 487959, 931204, 890488, 329383, 471925, 923674, 927285,
942089, 945261, 484087, 474446, 481251, 944626, 481142, 479886, 939011, 475840, 478443, 952435, 491173, 928717, 478646, 477841, 318005, 489545, 497081, 483480, 945451, 906186, 942835, 321902, 312683,
931248, 909803, 482652, 314088, 908162, 488497, 327335, 908458, 484368, 923670, 912489, 492400, 930539, 476936, 473823, 333664, 943421, 937567, 951069, 475144, 919381, 941040, 473765, 900923, 485806,
905118, 486646, 478076, 944876, 486283, 947951, 483104, 914561, 318159, 915951, 472886, 909830, 937882, 945115, 475740, 912397, 479423, 934369, 335126, 494224, 313950, 908620, 319360, 899968, 488800,
921244, 486219, 342218, 921344, 941396, 478268, 924306, 942793, 473976, 495622, 489817, 493579, 910330, 925128, 906062, 938800, 939518, 477754, 491651, 919235, 339208, 477750, 496641, 946406, 359489,
493799, 946256, 897660, 493775, 891703, 491290, 473685, 324130, 917562, 926438, 489476, 920096, 935867, 920654, 487463, 496240, 949804, 945162, 484491, 486231, 487960, 938635, 926953, 494696, 359290,
481019, 316209, 321676, 923039, 330113, 471924, 483416, 486994, 485002, 492529, 336448, 488652, 496683, 888382, 920365, 932171, 918339, 476125, 951082, 313917, 478927, 888385, 494619, 891277, 492699,
488753, 950366, 948829, 473830, 495957, 479172, 493383, 913127, 492419, 490390, 946989, 947220, 312611, 932172, 326378, 481390, 941827, 887699, 349548, 912745, 896656, 494382, 311675, 477104, 478195,
477507, 945078, 483149, 322499, 488739, 941617, 944382, 488158, 921153, 342651, 928729, 943011, 472337, 471018, 899464, 471595, 479325, 492871, 934911, 324008, 322057, 487198, 899237, 891573, 922436,
489746, 914473, 934245, 925075, 933118, 476441, 916495, 331830, 887599, 930488, 336505, 314350, 887461, 937041, 489276, 934727, 486119, 952338, 894080, 496387, 930144, 495552, 920316, 907722, 485395,
327935, 325028, 473107, 924983, 937037, 943049, 319343, 473230, 492887, 902116, 472504, 495287, 322756, 472463, 925692, 905549, 921297, 327250, 919008, 951022, 916828, 923713, 914177, 351167, 473644,
935106, 925182, 933875, 486271, 490673, 471382, 317378, 927994, 910203, 483444, 348708, 890806, 891959, 472313, 479910, 350224, 329520, 940982, 492147, 477331, 485350, 484800, 492111, 939865, 907629,
485040, 480439, 483701, 908208, 496648, 481620, 496304, 943174, 941512, 938950, 928542, 946464, 496220, 472592, 311691, 910917, 946991, 472107, 940287, 347050, 348537, 320670, 941899, 942362, 356638,
493595, 944951, 486937, 950187, 482014, 488633, 490148, 921289, 924043, 475442, 324165, 493160, 911684, 481075, 478160, 491329, 320100, 908118, 891850, 941711, 936698, 315326, 485334, 928711, 927728,
492998, 488236, 941038, 485861, 919007, 482467, 493172, 486477, 913866, 312939, 312456, 490825, 478974, 947599, 931712, 481627, 485645, 324014, 472378, 921906, 471399, 930314, 484160, 935724, 912316,
926659, 940133, 951091, 476803, 477412, 336289, 476140, 331346, 494363, 486946, 921726, 472979, 326056, 948342, 493067, 490936, 920166, 470221, 896294, 475922, 491801, 941840, 494985, 495918, 483691,
478982, 470387, 935323, 475717, 476259, 492972, 475149, 922403, 490219, 941744, 324222, 935944, 492696, 928231, 891045, 929099, 486949, 945218, 899624, 950221, 474473, 475009, 914608, 900013, 342282,
912743, 941250, 934063, 888595, 491027, 471949, 479554, 897156, 475593, 938238, 476963, 943772, 950951, 938368, 928915, 904722, 484212, 948849, 949730, 924078, 476914, 492902, 495937, 485468, 938259,
890595, 925062, 497318, 487104, 312861, 947760, 483634, 908776, 322000, 342312, 489663, 496310, 889865, 478705, 950423, 471021, 936424, 495935, 935902, 330836, 471134, 484003, 471164, 926073, 475262,
476559, 346398, 316997, 473737, 474702, 934855, 489948, 481550, 948082, 484308, 935868, 478856, 477783, 891028, 470746, 482718, 483154, 486932, 487553, 935110, 470649, 927133, 488851, 489583, 921700,
951334, 481281, 484402, 471717, 311738, 493862, 493118, 948961, 916940, 486331, 482036, 332593, 926477, 471219, 315017, 896632, 317104, 478588, 919690, 491168, 910024, 950433, 933974, 322734, 474470,
942169, 321718, 484287, 918919, 482462, 945948, 938956, 940488, 474143, 925952, 481571, 497144, 938612, 483148, 475462, 936415, 476250, 479664, 480629, 943574, 924207, 320572, 925320, 930035, 487408,
487863, 932662, 483994, 492570, 924591, 473243, 935540, 476603, 478217, 480436, 902531, 922802, 491777, 314675, 945073, 313049, 493946, 472324, 474556, 920643, 942118, 493907, 482458, 476958, 907129,
493092, 477706, 340237, 481266, 908619, 945752, 951922, 476162, 928634, 923469, 474144, 315523, 483274, 940873, 497329

Regulon: 488674 targets
